EMBL GEMs Loktanella soesokkakensis CECT 8367: Glyoxylate and dicarboxylate metabolism
Organism: Loktanella soesokkakensis CECT 8367
3 reactions and 6 genes.
The model file names no subsystems; reactions are grouped by the subsystem or pathway that their identifiers have in BiGG, VMH, KEGG or MetaCyc, so a group may be only a fragment of its pathway.

1. Glycolate oxidase, EC 1.1.3.15
   Glycolate + O2 → Glyoxylate + Hydrogen peroxide  (cytosol)
   Genes: CLV79_RS16435 or (glcF and CLV79_RS11770 and CLV79_RS11775)

2. Glyoxylate oxidase
   Glyoxylate + H2O + NAD+ → 2 H+ + NADH + Oxalate  (cytosol)
   Genes: CLV79_RS12550

3. Glycine oxidase, EC 1.4.3.19, 1.4.3.3
   Glycine + H2O + O2 → Glyoxylate + Hydrogen peroxide + Ammonium  (cytosol)
   Genes: CLV79_RS00195